L-tryptophan biosynthesis in Staphylococcus saprophyticus subsp. saprophyticus ATCC 15305 = NCTC 7292

Class: Amino-acid biosynthesis. Proteins placed by automatic annotation (unreviewed entries).

Sub-pathway: L-tryptophan from chorismate
Step 3 of 5: phosphoribosylanthranilate isomerase (EC 5.3.1.24). Genes: trpF (SSP1375, Q49XH7)
  N-(5-phospho-beta-D-ribosyl)anthranilate = 1-(2-carboxyphenylamino)-1-deoxy-D-ribulose 5-phosphate [RHEA:21540]
